Phospholipid metabolism in Qipengyuania marisflavi

Class: Lipid metabolism. Proteins placed by automatic annotation (unreviewed entries).

Member: acyl phosphate:glycerol-3-phosphate acyltransferase (EC 2.3.1.275). Genes: plsY (FEV51_03605, A0A5S3PAL2)
  an acyl phosphate + sn-glycerol 3-phosphate = a 1-acyl-sn-glycero-3-phosphate + phosphate [RHEA:34075]
Member: phosphate acyltransferase (EC 2.3.1.274). Genes: plsX (FEV51_03905, A0A5S3P9Y7)
  a fatty acyl-[ACP] + phosphate = an acyl phosphate + holo-[ACP] [RHEA:42292]
